Clusters of the STRING functional association network
Organism: Oryza barthii

Mixed, incl. Protein CHAPERONE-LIKE PROTEIN OF POR1-like, and Zinc finger, C3HC4 RING-type: A0A0D3ERA5, A0A0D3ERB0, A0A0D3EXS5, A0A0D3GGY8, A0A0D3GVZ0, A0A0D3H6X3
Plant epidermis morphogenesis, and Regulation of stomatal complex development: A0A0D3EJ95, A0A0D3ERD5, A0A0D3ESU9, A0A0D3EY57, A0A0D3F8M9, A0A0D3FDN6, A0A0D3FNS6, A0A0D3FTG1, A0A0D3FU03, A0A0D3FWL0, A0A0D3FYV4, A0A0D3G050, A0A0D3G393, A0A0D3GBE1, A0A0D3GCB8, A0A0D3GSN5, A0A0D3H2C3, A0A0D3HME7
Plant epidermis morphogenesis: A0A0D3ERD5, A0A0D3F8M9, A0A0D3FDN6, A0A0D3FTG1, A0A0D3FU03, A0A0D3FWL0, A0A0D3FYV4, A0A0D3G050, A0A0D3GBE1, A0A0D3GCB8, A0A0D3H2C3
Mixed, incl. Epidermal patterning factor proteins, and Regulation of stomatal complex development: A0A0D3ERD5, A0A0D3F8M9, A0A0D3FWL0, A0A0D3FYV4, A0A0D3G050, A0A0D3GCB8
Response to freezing, and 1-aminocyclopropane-1-carboxylate oxidase activity: A0A0D3ESU9, A0A0D3EY57, A0A0D3FNS6, A0A0D3G393, A0A0D3HME7
Extracellular matrix organization, and TRAM/LAG1/CLN8 homology domain: A0A0D3EK61, A0A0D3EUG5, A0A0D3EUG6, A0A0D3EV94, A0A0D3EVG5, A0A0D3EZJ3, A0A0D3F9J7, A0A0D3FHV9, A0A0D3FM13, A0A0D3FM59, A0A0D3FNZ5, A0A0D3FPE4, A0A0D3FQC2, A0A0D3G0B8, A0A0D3G940, A0A0D3G9N0, A0A0D3GNB3, A0A0D3GV56, A0A0D3GYH5, A0A0D3H358, A0A0D3HF84, A0A0D3HI09, A0A0D3HI10, A0A0D3HR69
Mixed, incl. Probable calcium-binding protein CML48/49/50, and Calcium-dependent cysteine-type endopeptidase activity: A0A0D3EK61, A0A0D3EV94, A0A0D3EVG5, A0A0D3EZJ3, A0A0D3F9J7, A0A0D3FHV9, A0A0D3FM13, A0A0D3FM59, A0A0D3FNZ5, A0A0D3FQC2, A0A0D3G0B8, A0A0D3G9N0, A0A0D3GNB3, A0A0D3GV56, A0A0D3H358, A0A0D3HI09, A0A0D3HI10, A0A0D3HR69
Mixed, incl. Probable calcium-binding protein CML48/49/50, and Calcium-dependent cysteine-type endopeptidase activity: A0A0D3EV94, A0A0D3EZJ3, A0A0D3F9J7, A0A0D3FHV9, A0A0D3FM13, A0A0D3FM59, A0A0D3FNZ5, A0A0D3GV56, A0A0D3H358, A0A0D3HI09, A0A0D3HI10, A0A0D3HR69
Calcium-dependent cysteine-type endopeptidase activity, and Probable calcium-binding protein CML48/49/50: A0A0D3F9J7, A0A0D3FHV9, A0A0D3GV56, A0A0D3HI09, A0A0D3HI10, A0A0D3HR69
Prolyl 4-hydroxylase, and TRAM/LAG1/CLN8 homology domain: A0A0D3EK61, A0A0D3EVG5, A0A0D3FQC2, A0A0D3G0B8, A0A0D3G9N0, A0A0D3GNB3
Mixed, incl. Disease resistance protein, RPW8-like, and Hormone activity: A0A0D3EJL6, A0A0D3ELZ7, A0A0D3EM03, A0A0D3EM70, A0A0D3EUW2, A0A0D3EW29, A0A0D3F0X2, A0A0D3F3H1, A0A0D3F3L7, A0A0D3F6B0, A0A0D3FEC5, A0A0D3FJF3, A0A0D3FMM7, A0A0D3FQ12, A0A0D3FSR9, A0A0D3FUH5, A0A0D3FUM8, A0A0D3FX43, A0A0D3FXD0, A0A0D3FYM1, A0A0D3G0X4, A0A0D3G0X7, A0A0D3G1Q4, A0A0D3G4L3, A0A0D3GDG5, A0A0D3GK84, A0A0D3GR99, A0A0D3GZ34, A0A0D3GZL3, A0A0D3H0E1, A0A0D3H2Q9, A0A0D3H560, A0A0D3H569, A0A0D3H5B4, A0A0D3HEJ0, A0A0D3HGS8, A0A0D3HIS0, A0A0D3HJH5, A0A0D3HJI2, A0A0D3HKA2, A0A0D3HM16, A0A0D3HMU9, A0A0D3HN29, A0A0D3HNU1, A0A0D3HPU7, A0A0D3HQV4, A0A0D3HUC5, A0A0D3HUE2
Mixed, incl. Disease resistance protein, RPW8-like, and ADP binding: A0A0D3EJL6, A0A0D3ELZ7, A0A0D3EM70, A0A0D3EW29, A0A0D3F0X2, A0A0D3F3H1, A0A0D3F3L7, A0A0D3F6B0, A0A0D3FEC5, A0A0D3FMM7, A0A0D3FQ12, A0A0D3FSR9, A0A0D3FUH5, A0A0D3FUM8, A0A0D3FX43, A0A0D3FXD0, A0A0D3FYM1, A0A0D3G0X4, A0A0D3G0X7, A0A0D3G1Q4, A0A0D3G4L3, A0A0D3GDG5, A0A0D3GK84, A0A0D3GZ34, A0A0D3GZL3, A0A0D3H0E1, A0A0D3H2Q9, A0A0D3H560, A0A0D3H569, A0A0D3H5B4, A0A0D3HEJ0, A0A0D3HGS8, A0A0D3HIS0, A0A0D3HJH5, A0A0D3HJI2, A0A0D3HKA2, A0A0D3HM16, A0A0D3HMU9, A0A0D3HN29, A0A0D3HNU1, A0A0D3HQV4, A0A0D3HUC5, A0A0D3HUE2
Mixed, incl. VWA-Hint protein, Vwaint domain, and Rejection of pollen from other species: A0A0D3FSB6, A0A0D3GDY9, A0A0D3GFJ2, A0A0D3H476, A0A0D3HEG3
Mixed, incl. Disease resistance protein, RPW8-like, and Receptor-like protein 23-like: A0A0D3F0X2, A0A0D3F3H1, A0A0D3F3L7, A0A0D3F6B0, A0A0D3FSR9, A0A0D3FUH5, A0A0D3FX43, A0A0D3G1Q4, A0A0D3G4L3, A0A0D3H0E1, A0A0D3H569, A0A0D3H5B4, A0A0D3HEJ0, A0A0D3HJH5, A0A0D3HKA2, A0A0D3HMU9, A0A0D3HN29, A0A0D3HNU1, A0A0D3HQV4
Mixed, incl. Disease resistance protein, RPW8-like, and Receptor-like protein 23-like: A0A0D3F0X2, A0A0D3F3L7, A0A0D3FSR9, A0A0D3FUH5, A0A0D3G1Q4, A0A0D3H0E1, A0A0D3H5B4, A0A0D3HKA2, A0A0D3HMU9, A0A0D3HN29, A0A0D3HQV4
Mixed, incl. Disease resistance protein, RPW8-like, and Receptor-like protein 23-like: A0A0D3F0X2, A0A0D3FUH5, A0A0D3H5B4, A0A0D3HMU9, A0A0D3HN29, A0A0D3HQV4
Mixed, incl. Receptor-like protein 23-like, and Disease resistance protein, RPW8-like: A0A0D3F3H1, A0A0D3F6B0, A0A0D3FX43, A0A0D3H569, A0A0D3HJH5, A0A0D3HNU1
Mixed, incl. Disease resistance protein, RPW8-like, and Mannose binding: A0A0D3EJL6, A0A0D3ELZ7, A0A0D3EM70, A0A0D3FUM8, A0A0D3FXD0, A0A0D3FYM1, A0A0D3G0X4, A0A0D3G0X7, A0A0D3GDG5, A0A0D3GK84, A0A0D3GZ34, A0A0D3GZL3, A0A0D3H2Q9, A0A0D3H560, A0A0D3HGS8, A0A0D3HIS0, A0A0D3HJI2, A0A0D3HM16, A0A0D3HUC5, A0A0D3HUE2
Disease resistance protein, RPW8-like, and Virus X resistance protein-like, coiled-coil domain: A0A0D3ELZ7, A0A0D3EM70, A0A0D3FUM8, A0A0D3FXD0, A0A0D3FYM1, A0A0D3G0X4, A0A0D3G0X7, A0A0D3GDG5, A0A0D3GK84, A0A0D3GZ34, A0A0D3H2Q9, A0A0D3H560, A0A0D3HGS8, A0A0D3HJI2, A0A0D3HUC5
Mixed, incl. Disease resistance protein, RPW8-like, and ADP binding: A0A0D3EM70, A0A0D3G0X4, A0A0D3GK84, A0A0D3H560, A0A0D3HGS8
Disease resistance protein, RPW8-like, and Leucine rich repeat N-terminal domain: A0A0D3FXD0, A0A0D3G0X7, A0A0D3GDG5, A0A0D3H2Q9, A0A0D3HJI2, A0A0D3HUC5
Mixed, incl. Potato inhibitor I family, and Glycoside hydrolase, family 19: A0A0D3ESA8, A0A0D3FNU4, A0A0D3FZ51, A0A0D3G2E9, A0A0D3H0Q9, A0A0D3H0X4, A0A0D3H8F8, A0A0D3HJZ1, A0A0D3HU04, A0A0D3HVH6, A0A0D3HVH7, A0A0D3HVH8
Mixed, incl. Potato inhibitor I family, and NPH3 family: A0A0D3ESA8, A0A0D3FNU4, A0A0D3FZ51, A0A0D3H0X4, A0A0D3HVH6, A0A0D3HVH7
Potato inhibitor I family, and Glycoside hydrolase, family 19: A0A0D3H0Q9, A0A0D3H8F8, A0A0D3HJZ1, A0A0D3HU04, A0A0D3HVH8
Mixed, incl. Glycosyl transferase family 2, and UspA: A0A0D3F2I4, A0A0D3FFE4, A0A0D3G9M9, A0A0D3GAA6, A0A0D3HS09
Mixed, incl. Glucomannan 4-beta-mannosyltransferase activity, and F-box protein, plant: A0A0D3FBI2, A0A0D3FEC8, A0A0D3G3N7, A0A0D3GNT4, A0A0D3H9D8
Cytosolic large ribosomal subunit, and Cytosolic small ribosomal subunit: A0A0D3EMK1, A0A0D3ENH8, A0A0D3EVC7, A0A0D3EW21, A0A0D3EY19, A0A0D3EZI5, A0A0D3FC01, A0A0D3FCT3, A0A0D3FDL1, A0A0D3FDM4, A0A0D3FE92, A0A0D3FF28, A0A0D3FIC3, A0A0D3FID6, A0A0D3FJB8, A0A0D3FJP2, A0A0D3FKN3, A0A0D3FKQ6, A0A0D3FP91, A0A0D3FXL8, A0A0D3FZP9, A0A0D3G3E7, A0A0D3G5E1, A0A0D3G956, A0A0D3G9J6, A0A0D3GAB6, A0A0D3GAL5, A0A0D3GAM8, A0A0D3GDD1, A0A0D3GDI3, A0A0D3GFY5, A0A0D3GKS8, A0A0D3GL65, A0A0D3GMB7, A0A0D3GN00, A0A0D3GN28, A0A0D3GRR6, A0A0D3GVS2, A0A0D3GW13, A0A0D3GXP8, A0A0D3H499, A0A0D3H6U3, A0A0D3H8K1, A0A0D3HA80, A0A0D3HGP6, A0A0D3HIA9, A0A0D3HJQ5, A0A0D3HVU3
Cytosolic large ribosomal subunit, and Cytosolic small ribosomal subunit: A0A0D3EMK1, A0A0D3ENH8, A0A0D3EW21, A0A0D3EY19, A0A0D3EZI5, A0A0D3FCT3, A0A0D3FDL1, A0A0D3FDM4, A0A0D3FE92, A0A0D3FF28, A0A0D3FIC3, A0A0D3FID6, A0A0D3FJB8, A0A0D3FJP2, A0A0D3FKN3, A0A0D3FKQ6, A0A0D3FP91, A0A0D3FXL8, A0A0D3FZP9, A0A0D3G5E1, A0A0D3G956, A0A0D3GAB6, A0A0D3GAL5, A0A0D3GAM8, A0A0D3GDD1, A0A0D3GDI3, A0A0D3GFY5, A0A0D3GKS8, A0A0D3GMB7, A0A0D3GN00, A0A0D3GN28, A0A0D3GRR6, A0A0D3GVS2, A0A0D3GW13, A0A0D3GXP8, A0A0D3H499, A0A0D3H6U3, A0A0D3H8K1, A0A0D3HA80, A0A0D3HGP6, A0A0D3HIA9, A0A0D3HJQ5, A0A0D3HVU3
Cytosolic large ribosomal subunit, and Cytosolic small ribosomal subunit: A0A0D3EMK1, A0A0D3ENH8, A0A0D3EW21, A0A0D3EY19, A0A0D3EZI5, A0A0D3FCT3, A0A0D3FDL1, A0A0D3FDM4, A0A0D3FE92, A0A0D3FF28, A0A0D3FIC3, A0A0D3FID6, A0A0D3FJB8, A0A0D3FJP2, A0A0D3FKN3, A0A0D3FKQ6, A0A0D3FP91, A0A0D3FXL8, A0A0D3FZP9, A0A0D3G956, A0A0D3GAL5, A0A0D3GAM8, A0A0D3GDD1, A0A0D3GDI3, A0A0D3GFY5, A0A0D3GMB7, A0A0D3GN00, A0A0D3GN28, A0A0D3GRR6, A0A0D3GVS2, A0A0D3GW13, A0A0D3GXP8, A0A0D3H499, A0A0D3HA80, A0A0D3HGP6, A0A0D3HIA9, A0A0D3HJQ5, A0A0D3HVU3
Cytosolic large ribosomal subunit, and Cytosolic small ribosomal subunit: A0A0D3EMK1, A0A0D3ENH8, A0A0D3EW21, A0A0D3EY19, A0A0D3EZI5, A0A0D3FCT3, A0A0D3FDL1, A0A0D3FDM4, A0A0D3FE92, A0A0D3FF28, A0A0D3FIC3, A0A0D3FID6, A0A0D3FJB8, A0A0D3FKQ6, A0A0D3FP91, A0A0D3FXL8, A0A0D3FZP9, A0A0D3G956, A0A0D3GAL5, A0A0D3GAM8, A0A0D3GDD1, A0A0D3GDI3, A0A0D3GFY5, A0A0D3GMB7, A0A0D3GN00, A0A0D3GN28, A0A0D3GRR6, A0A0D3GVS2, A0A0D3H499, A0A0D3HA80, A0A0D3HGP6, A0A0D3HJQ5, A0A0D3HVU3
Cytosolic large ribosomal subunit, and Cytosolic small ribosomal subunit: A0A0D3EMK1, A0A0D3ENH8, A0A0D3EW21, A0A0D3EZI5, A0A0D3FCT3, A0A0D3FDM4, A0A0D3FE92, A0A0D3FF28, A0A0D3FIC3, A0A0D3FID6, A0A0D3FJB8, A0A0D3FP91, A0A0D3FXL8, A0A0D3G956, A0A0D3GAL5, A0A0D3GAM8, A0A0D3GDD1, A0A0D3GDI3, A0A0D3GMB7, A0A0D3GN00, A0A0D3GN28, A0A0D3GRR6, A0A0D3GVS2, A0A0D3H499, A0A0D3HA80, A0A0D3HGP6, A0A0D3HJQ5, A0A0D3HVU3
Cytosolic large ribosomal subunit, and Ribosomal protein L24e: A0A0D3EMK1, A0A0D3ENH8, A0A0D3EZI5, A0A0D3FDM4, A0A0D3FP91, A0A0D3G956, A0A0D3GAL5, A0A0D3GAM8, A0A0D3GDD1, A0A0D3GDI3, A0A0D3GN00, A0A0D3GVS2, A0A0D3H499, A0A0D3HGP6, A0A0D3HJQ5, A0A0D3HVU3
Mostly uncharacterized, incl. Ribosomal protein L2, and Ribosomal protein L23: A0A0D3EMK1, A0A0D3ENH8, A0A0D3EZI5, A0A0D3FP91, A0A0D3GAL5, A0A0D3GAM8, A0A0D3GDD1, A0A0D3GVS2, A0A0D3H499, A0A0D3HJQ5, A0A0D3HVU3
Mixed, incl. Ribosomal protein L10e, and Ribosomal protein L37ae/L37e: A0A0D3EMK1, A0A0D3GAL5, A0A0D3GAM8, A0A0D3GDD1, A0A0D3GVS2, A0A0D3HJQ5
Mixed, incl. Ribosomal protein S6e, and Ribosomal protein S21e: A0A0D3FCT3, A0A0D3FE92, A0A0D3FID6, A0A0D3FJB8, A0A0D3GN28
Cytosolic small ribosomal subunit: A0A0D3EIJ3, A0A0D3EVN4, A0A0D3EVY0, A0A0D3F3R7, A0A0D3F4G0, A0A0D3F683, A0A0D3FJ52, A0A0D3FJK3, A0A0D3FM67, A0A0D3FQ38, A0A0D3FQ79, A0A0D3FQG2, A0A0D3FRW5, A0A0D3FUH2, A0A0D3G094, A0A0D3GCF6, A0A0D3GHS7, A0A0D3GNU9, A0A0D3GTD7, A0A0D3GTQ1, A0A0D3GVT1, A0A0D3GYZ5, A0A0D3H367, A0A0D3HHN8, A0A0D3HUX4
Cytosolic small ribosomal subunit: A0A0D3EIJ3, A0A0D3EVN4, A0A0D3EVY0, A0A0D3F3R7, A0A0D3F4G0, A0A0D3F683, A0A0D3FJK3, A0A0D3FM67, A0A0D3FQ38, A0A0D3FQ79, A0A0D3FRW5, A0A0D3FUH2, A0A0D3G094, A0A0D3GCF6, A0A0D3GHS7, A0A0D3GNU9, A0A0D3GTQ1, A0A0D3H367, A0A0D3HHN8, A0A0D3HUX4
Cytosolic small ribosomal subunit, and Ribosomal protein S6e: A0A0D3EIJ3, A0A0D3EVY0, A0A0D3F3R7, A0A0D3FJK3, A0A0D3FM67, A0A0D3FQ38, A0A0D3FQ79, A0A0D3FRW5, A0A0D3G094, A0A0D3GCF6, A0A0D3GNU9, A0A0D3GTQ1, A0A0D3H367, A0A0D3HHN8, A0A0D3HUX4
Cytosolic small ribosomal subunit: A0A0D3F3R7, A0A0D3FJK3, A0A0D3FM67, A0A0D3FQ79, A0A0D3G094, A0A0D3GCF6, A0A0D3GNU9, A0A0D3GTQ1, A0A0D3H367, A0A0D3HHN8
Mixed, incl. Ribosomal protein S6e, and Ribosomal protein S12e: A0A0D3FQ79, A0A0D3G094, A0A0D3GNU9, A0A0D3GTQ1, A0A0D3HHN8
